Inorganic Ion Transport and Metabolism in Thermococcus litoralis DSM 5473
Subsystem of KBase model GCF_000246985.2, a genome-scale metabolic model of Thermococcus litoralis DSM 5473. It holds 7 reactions and 9 genes.
The model file names no subsystems; reactions are grouped by the subsystem or pathway that their identifiers have in BiGG, VMH, KEGG or MetaCyc, so a group may be only a fragment of its pathway.

1. Cadmium-translocating P-type ATPase, EC 3.6.3.3, 3.6.3.46, 3.A.3.-.-
   H2O [cytosol] + ATP [cytosol] + Cd2+ [cytosol] => ADP [cytosol] + Phosphate [cytosol] + H+ [cytosol] + Cd2+ [extracellular space]
   Genes: OCC_RS02380 and OCC_RS07385 and OCC_RS07445

2. iron (II) transport via ABC system
   H2O [cytosol] + ATP [cytosol] + Fe2+ [extracellular space] => ADP [cytosol] + Phosphate [cytosol] + H+ [cytosol] + Fe2+ [cytosol]
   Genes: feoB [OCC_RS01920]

3. phosphate-transporting ATPase, EC 3.6.3.27, 3.A.1.7.-, 7.3.2.1
   H2O [cytosol] + ATP [cytosol] + Phosphate [extracellular space] <=> ADP [cytosol] + 2 Phosphate [cytosol] + H+ [cytosol]
   Genes: pstC [OCC_RS05470] and pstA [OCC_RS05465] and pstS [OCC_RS05485] and OCC_RS05460

4. zinc transport via ABC system, EC 3.A.1.15.-, 7.2.2.s
   H2O [cytosol] + ATP [cytosol] + Zn2+ [extracellular space] => ADP [cytosol] + Phosphate [cytosol] + Zn2+ [cytosol] + H+ [cytosol]
   Genes: OCC_RS02400

5. ATP phosphohydrolase (ferric-ion-transporting), EC 3.6.3.30, 7.2.2.e
   H2O [cytosol] + ATP [cytosol] + fe3 [extracellular space] => ADP [cytosol] + Phosphate [cytosol] + H+ [cytosol] + fe3 [cytosol]

6. Mercury (Hg+2) ABC transporter
   H2O [cytosol] + ATP [cytosol] + Hg2+ [cytosol] => ADP [cytosol] + Phosphate [cytosol] + H+ [cytosol] + Hg2+ [extracellular space]
   Genes: OCC_RS02380 and OCC_RS07385 and OCC_RS07445

7. Hydrogen sulfide oxidation
   Sulfate + H+ => 2 O2 + H2S  (cytosol)

Genes: OCC_RS02380, OCC_RS07385, OCC_RS07445, feoB, pstC, pstA, pstS, OCC_RS05460, OCC_RS02400